Organism: Chlamydomonas reinhardtii
Source: MapMan bin assignment (MapMan 3, JGI v5.5)

Genes assigned to this bin (1):
- CHLRE_08g358250v5 (uncharacterized protein)

MapMan bin: not assigned > no ontology > pentatricopeptide (PPR) repeat-containing protein;PS > lightreaction > cytochrome b6/f > biogenesis
Parent bin: not assigned > no ontology > pentatricopeptide (PPR) repeat-containing protein;PS > lightreaction > cytochrome b6/f
